Organism: Limosa lapponica baueri. Proteins placed by automatic annotation (unreviewed entries).

Member: [heparan sulfate]-glucosamine N-sulfotransferase (EC 2.8.2.8). Genes: llap_16815 (A0A2I0TGF4)
  alpha-D-glucosaminyl-[heparan sulfate](n) + 3'-phosphoadenylyl sulfate = N-sulfo-alpha-D-glucosaminyl-[heparan sulfate](n) + adenosine 3',5'-bisphosphate + 2 H(+) [RHEA:21980]
Member: protein xylosyltransferase (EC 2.4.2.26). Genes: llap_13226 (A0A2I0TRM1), llap_4847 (A0A2I0UFM5)
  L-seryl-[protein] + UDP-alpha-D-xylose = 3-O-(beta-D-xylosyl)-L-seryl-[protein] + UDP + H(+) [RHEA:50192]
Other members. Genes: llap_9088 (A0A2I0U3E5), llap_7188 (A0A2I0U958), llap_3190 (A0A2I0UKD8)

Pathway: heparan sulfate biosynthesis (glycan metabolism) in Limosa lapponica baueri.
